Fatty acid beta-oxidation in Acidilobus saccharovorans 345-15

Class: Lipid metabolism. Proteins placed by automatic annotation (unreviewed entries).

Other members. Genes: ASAC_1031 (D9Q298)
